A KEGG organism pathway
Organism: Agrobacterium salinitolerans (Prokaryotes > Bacteria > Alphaproteobacteria > Agrobacterium)
Projected from a reference pathway through KEGG orthologs, so not all of it need apply to this organism.
Only part of this genome's gene assignments is listed here.

[Reactions]
Geranylgeranyl diphosphate => Prephytoene diphosphate. 2 Geranylgeranyl diphosphate <=> Diphosphate + Prephytoene diphosphate (R02065, EC 2.5.1.32). Catalysed by 15-cis-phytoene synthase: CFBP5507_06510.
Prephytoene diphosphate => 15-cis-Phytoene. Prephytoene diphosphate <=> Diphosphate + 15-cis-Phytoene (R04218, EC 2.5.1.32). Catalysed by 15-cis-phytoene synthase: CFBP5507_06510.
Prephytoene diphosphate => 15-cis-Phytoene. Prephytoene diphosphate <=> all-trans-Phytoene + Diphosphate (R07270, EC 2.5.1.32). Catalysed by 15-cis-phytoene synthase: CFBP5507_06510.

Name of this pathway: Carotenoid biosynthesis - Agrobacterium salinitolerans
KEGG pathway asal00906
Class: Metabolism > Metabolism of terpenoids and polyketides
